Reactions with no subsystem in synthetic bacterium JCVI-Syn3A
Subsystem of mmsyn_V5_bmb_sw_exnh3_05 (SystemsBioinformatics/ecmtool), a genome-scale metabolic model of synthetic bacterium JCVI-Syn3A. It holds 62 reactions and 41 genes.

1. GAPDP
   Glyceraldehyde 3-phosphate + H2O + NADP+ → 3-Phospho-D-glycerate + 2 H+ + NADPH  (cytosol)
   Genes: MMSYN1_0451

2. PGK2
   3-Phospho-D-glyceroyl phosphate + DADP ⇌ 3-Phospho-D-glycerate + DATP  (cytosol)
   Genes: MMSYN1_0606

3. PGK3
   3-Phospho-D-glyceroyl phosphate + GDP ⇌ 3-Phospho-D-glycerate + GTP  (cytosol)
   Genes: MMSYN1_0606

4. PGK4
   3-Phospho-D-glyceroyl phosphate + DGDP ⇌ 3-Phospho-D-glycerate + DGTP  (cytosol)
   Genes: MMSYN1_0606

5. DNAP
   137 ATP + 38 DATP + 12 DCTP + 12 DGTP + 38 DTTP + 137 H2O → DNA + 137 ADP + 137 H+ + 137 Phosphate + 100 Diphosphate  (cytosol)

6. BIOMASS
   0.022954 1,2-diacylglycerol + 2.1e-05 Acyl carrier protein + 0.001776 DNA + 0.005039 RNA + 0.008658 L-Alanine + 0.002484 L-Arginine + 0.006266 L-Asparagine + 0.005442 L-Aspartate + 25.0033 ATP + 0.004658 Calcium + 0.039664 cholesterol + 0.055853 Chloride + 0.02097 cardiolipin + 0.000158 CoA + 0.001095 CTP + 0.000621 L-Cysteine + 1e-06 dUTPase + 5.7e-05 DATP + 3.8e-05 DCTP + 2.2e-05 DGTP + 6.8e-05 DTTP + 0.020433 fatty acid + 0.00021 FAD + 0.017299 Gal-DAG + 0.003283 L-Glutamine + 0.005754 L-Glutamate + 0.009022 Glycine + 0.00219 GTP + 25 H2O + 0.001213 L-Histidine + 0.008749 L-Isoleucine + 0.84016 Potassium + 0.008533 L-Leucine + 0.004288 lipogalactan + 0.009073 L-Lysine + 0.001765 L-Methionine + 0.00021 5,10-methenyltetrahydrofolate tri-L-glutamate + 0.007763 Magnesium + 0.057153 Sodium + 0.000105 NADP+ + 0.039359 phosphatidylglycerol + 0.002961 L-Phenylalanine + 0.003023 L-Proline + 0.012567 protein + 0.00021 pyridoxal phosphate + 0.006713 L-Serine + 0.006344 spermine + 0.006481 triacylglycerol + 0.00021 thiamin diphosphate + 0.006002 L-Threonine + 0.000415 L-Tryptophan + 0.002284 L-Tyrosine + 0.00219 UTP + 0.007066 L-Valine → 25 ADP + Biomass: total + 25 H+ + 24.9609 Phosphate  (cytosol)

7. NADH oxidase, EC 1.6.3.1, 1.6.3.3
   2 H+ + 2 NADH + O2 → 2 H2O + 2 NAD+  (cytosol)

8. DGSNK
   ATP + Deoxyguanosine → ADP + DGMP + H+  (cytosol)
   Genes: MMSYN1_0330 or MMSYN1_0382

9. DCYTK
   ATP + Deoxycytidine → ADP + DCMP + H+  (cytosol)
   Genes: MMSYN1_0330 or MMSYN1_0382

10. TMPK
   ATP + DTMP → ADP + DTDP  (cytosol)
   Genes: MMSYN1_0045

11. PYK8
   DTDP + H+ + Phosphoenolpyruvate → DTTP + Pyruvate  (cytosol)
   Genes: MMSYN1_0221

12. PDH_E1
   H+ + lipoyl-PdhC + Pyruvate → S-acetyldihydrolipoyl-PdhC + CO2  (cytosol)

13. PDH_E2
   S-acetyldihydrolipoyl-PdhC + CoA → Acetyl-CoA + dihydrolipoyl-PdhC  (cytosol)
   Genes: MMSYN1_0227

14. PDH_E3
   dihydrolipoyl-PdhC + NAD+ → H+ + lipoyl-PdhC + NADH  (cytosol)
   Genes: MMSYN1_0228

15. PDH_acald
   Acetaldehyde + CoA + lipoyl-PdhC → Acetyl-CoA + dihydrolipoyl-PdhC  (cytosol)
   Genes: MMSYN1_0227

16. PYK9
   DUDP + H+ + Phosphoenolpyruvate → DUTP + Pyruvate  (cytosol)
   Genes: MMSYN1_0221

17. CTPDP
   CTP + H2O → CMP + H+ + Diphosphate  (cytosol)

18. FAKr
   ATP + fatty acid → ADP + acyl phosphate  (cytosol)
   Genes: MMSYN1_0420 and MMSYN1_0616 and MMSYN1_0617

19. ACPPAT
   Acyl carrier protein + acyl phosphate → ACP-R + Phosphate  (cytosol)
   Genes: MMSYN1_0419

20. APG3PAT
   acyl phosphate + Glycerol 3-phosphate → 1-acyl-glycerol 3-phosphate + Phosphate  (cytosol)
   Genes: MMSYN1_0117

21. DASYN
   CTP + H+ + phosphatidic acid → CDP-diacylglycerol + Diphosphate  (cytosol)
   Genes: MMSYN1_0304

22. PGSA
   CDP-diacylglycerol + Glycerol 3-phosphate → CMP + H+ + phosphatidylglycerol 3-phosphate  (cytosol)
   Genes: MMSYN1_0875

23. PGPP
   H2O + phosphatidylglycerol 3-phosphate → phosphatidylglycerol + Phosphate  (cytosol)
   Genes: MMSYN1_0214

24. CLPNS
   2 phosphatidylglycerol → cardiolipin + Glycerol  (cytosol)
   Genes: MMSYN1_0147

25. PAPA
   H2O + phosphatidic acid → 1,2-diacylglycerol + Phosphate  (cytosol)

26. DAGGALT
   1,2-diacylglycerol + UDP-galactofuranose → Gal-DAG + H+ + UDP  (cytosol)
   Genes: MMSYN1_0114 or MMSYN1_0697

27. DAGPST
   1,2-diacylglycerol + UDP-galactan → H+ + lipogalactan + UDP  (cytosol)
   Genes: MMSYN1_0114

28. PSSYN
   88 UDP-galactofuranose → 87 H+ + 87 UDP + UDP-galactan  (cytosol)
   Genes: MMSYN1_0113

29. ISO4P
   3 H2O + Tetra-L-isoleucine → 4 L-Isoleucine  (cytosol)
   Genes: MMSYN1_0133 or MMSYN1_0305 or MMSYN1_0444 or MMSYN1_0479

30. ALA4P
   Tetra-L-alanine + 3 H2O → 4 L-Alanine  (cytosol)
   Genes: MMSYN1_0133 or MMSYN1_0305 or MMSYN1_0444 or MMSYN1_0479

31. ASN4P
   Tetra-L-asparagine + 3 H2O → 4 L-Asparagine  (cytosol)
   Genes: MMSYN1_0133 or MMSYN1_0305 or MMSYN1_0444 or MMSYN1_0479

32. GLNTRAT2
   L-Asparagine + ATP + L-glutamyl-tRNA(Gln) + H2O → ADP + L-Aspartate + L-Glutaminyl-tRNA(Gln) + H+ + Phosphate  (cytosol)
   Genes: MMSYN1_0687 and MMSYN1_0688 and MMSYN1_0689

33. Protein_transl
   23 L-Alanyl-tRNA(Ala) + 12 L-Arginyl-tRNA(Arg) + 27 L-Asparaginyl-tRNA(Asn) + 23 L-Aspartyl-tRNA(Asp) + 896 ATP + 2 L-Cysteinyl-tRNA(Cys) + N-formylmethionyl-tRNA(Met) + 15 L-Glutaminyl-tRNA(Gln) + 27 L-Glutamyl-tRNA(Glu) + 21 Glycyl-tRNA(Gly) + 899 H2O + 5 L-Histidyl-tRNA(His) + 36 L-Isoleucyl-tRNA(Ile) + 36 L-Leucyl-tRNA(Leu) + 39 L-lysyl-tRNA(Lys) + 7 L-methionyl-tRNA(Met) + 16 L-Phenylalanyl-tRNA(Phe) + 11 L-Prolyl-tRNA(Pro) + 23 L-Seryl-tRNA(Ser) + 22 L-Threonyl-tRNA(Thr) + 3 L-Tryptophanyl-tRNA(Trp) + 13 L-Tyrosyl-tRNA(Tyr) + 24 L-Valyl-tRNA(Val) → 896 ADP + Formate + 1282 H+ + L-Methionine + 896 Phosphate + protein + 23 TRNA(Ala) + 12 TRNA(Arg) + 27 TRNA(Asn) + 23 TRNA(Asp) + 2 TRNA(Cys) + 15 TRNA(Gln) + 27 tRNA(Glu) + 21 TRNA(Gly) + 5 TRNA(His) + 36 TRNA(Ile) + 36 TRNA(Leu) + 39 TRNA(Lys) + 8 TRNA(Met) + 16 TRNA(Phe) + 11 TRNA(Pro) + 23 TRNA(Ser) + 22 TRNA(Thr) + 3 TRNA(Trp) + 13 TRNA(Tyr) + 24 TRNA(Val)  (cytosol)
   Genes: MMSYN1_0201 and MMSYN1_0650

34. Protein_degrad
   225 ATP + 609 H2O + protein → 225 ADP + 23 L-Alanine + 12 L-Arginine + 27 L-Asparagine + 23 L-Aspartate + 2 L-Cysteine + 15 L-Glutamine + 27 L-Glutamate + 21 Glycine + 225 H+ + 5 L-Histidine + 36 L-Isoleucine + 36 L-Leucine + 39 L-Lysine + 7 L-Methionine + 16 L-Phenylalanine + 225 Phosphate + 11 L-Proline + 23 L-Serine + 22 L-Threonine + 3 L-Tryptophan + 13 L-Tyrosine + 24 L-Valine  (cytosol)
   Genes: MMSYN1_0394

35. CTPSDUMP
   ATP + DUMP + L-Glutamine + H2O → ADP + DCMP + L-Glutamate + 2 H+ + Phosphate  (cytosol)
   Genes: MMSYN1_0129

36. 5FTHFPGS
   5-Formyltetrahydrofolate + 2 ATP + 2 L-Glutamate → 5-formyltetrahydrofolate tri-L-glutamate + 2 ADP + 2 H+ + 2 Phosphate  (cytosol)
   Genes: MMSYN1_0823

37. GHMT
   L-Serine + tetrahydrofolate tri-L-glutamate → Glycine + H2O + 5,10-methylenetetrahydrofolate tri-L-glutamate  (cytosol)
   Genes: MMSYN1_0799

38. ACP_transl
   2 L-Alanyl-tRNA(Ala) + 3 L-Arginyl-tRNA(Arg) + 3 L-Asparaginyl-tRNA(Asn) + 8 L-Aspartyl-tRNA(Asp) + 169 ATP + N-formylmethionyl-tRNA(Met) + 3 L-Glutaminyl-tRNA(Gln) + 6 L-Glutamyl-tRNA(Glu) + 3 Glycyl-tRNA(Gly) + 172 H2O + 7 L-Isoleucyl-tRNA(Ile) + 13 L-Leucyl-tRNA(Leu) + 7 L-lysyl-tRNA(Lys) + 2 L-methionyl-tRNA(Met) + L-Phenylalanyl-tRNA(Phe) + 6 L-Seryl-tRNA(Ser) + 3 L-Threonyl-tRNA(Thr) + L-Tyrosyl-tRNA(Tyr) + 4 L-Valyl-tRNA(Val) → 169 ADP + apoprotein (acyl carrier protein) + Formate + 242 H+ + L-Methionine + 169 Phosphate + 2 TRNA(Ala) + 3 TRNA(Arg) + 3 TRNA(Asn) + 8 TRNA(Asp) + 3 TRNA(Gln) + 6 tRNA(Glu) + 3 TRNA(Gly) + 7 TRNA(Ile) + 13 TRNA(Leu) + 7 TRNA(Lys) + 3 TRNA(Met) + TRNA(Phe) + 6 TRNA(Ser) + 3 TRNA(Thr) + TRNA(Tyr) + 4 TRNA(Val)  (cytosol)
   Genes: MMSYN1_0201 and MMSYN1_0621 and MMSYN1_0650

39. dUTPase_transl
   4 L-Alanyl-tRNA(Ala) + 2 L-Arginyl-tRNA(Arg) + 28 L-Asparaginyl-tRNA(Asn) + 9 L-Aspartyl-tRNA(Asp) + 387 ATP + 2 L-Cysteinyl-tRNA(Cys) + N-formylmethionyl-tRNA(Met) + 9 L-Glutaminyl-tRNA(Gln) + 13 L-Glutamyl-tRNA(Glu) + 3 Glycyl-tRNA(Gly) + 389 H2O + L-Histidyl-tRNA(His) + 22 L-Isoleucyl-tRNA(Ile) + 16 L-Leucyl-tRNA(Leu) + 15 L-lysyl-tRNA(Lys) + 12 L-Phenylalanyl-tRNA(Phe) + L-Prolyl-tRNA(Pro) + 9 L-Seryl-tRNA(Ser) + 5 L-Threonyl-tRNA(Thr) + 3 L-Tryptophanyl-tRNA(Trp) + 10 L-Tyrosyl-tRNA(Tyr) + 2 L-Valyl-tRNA(Val) → 387 ADP + dUTPase + Formate + 554 H+ + 387 Phosphate + 4 TRNA(Ala) + 2 TRNA(Arg) + 28 TRNA(Asn) + 9 TRNA(Asp) + 2 TRNA(Cys) + 9 TRNA(Gln) + 13 tRNA(Glu) + 3 TRNA(Gly) + TRNA(His) + 22 TRNA(Ile) + 16 TRNA(Leu) + 15 TRNA(Lys) + TRNA(Met) + 12 TRNA(Phe) + TRNA(Pro) + 9 TRNA(Ser) + 5 TRNA(Thr) + 3 TRNA(Trp) + 10 TRNA(Tyr) + 2 TRNA(Val)  (cytosol)
   Genes: MMSYN1_0201 and MMSYN1_0447

40. LEU4P
   3 H2O + Tetra-L-leucine → 4 L-Leucine  (cytosol)
   Genes: MMSYN1_0133 or MMSYN1_0305 or MMSYN1_0444 or MMSYN1_0479

41. GLN4P
   Tetra-L-glutamine + 3 H2O → 4 L-Glutamine  (cytosol)
   Genes: MMSYN1_0133 or MMSYN1_0305 or MMSYN1_0444 or MMSYN1_0479

42. HIS4P
   3 H2O + Tetra-L-histidine → 4 L-Histidine  (cytosol)
   Genes: MMSYN1_0133 or MMSYN1_0305 or MMSYN1_0444 or MMSYN1_0479

43. LYS4P
   3 H2O + Tetra-L-lysine → 4 L-Lysine  (cytosol)
   Genes: MMSYN1_0133 or MMSYN1_0305 or MMSYN1_0444 or MMSYN1_0479

44. PRO4P
   3 H2O + Tetra-L-proline → 4 L-Proline  (cytosol)
   Genes: MMSYN1_0133 or MMSYN1_0305 or MMSYN1_0444 or MMSYN1_0479

45. PHE4P
   3 H2O + Tetra-L-phenylalanine → 4 L-Phenylalanine  (cytosol)
   Genes: MMSYN1_0133 or MMSYN1_0305 or MMSYN1_0444 or MMSYN1_0479

46. THR4P
   3 H2O + Tetra-L-threonine → 4 L-Threonine  (cytosol)
   Genes: MMSYN1_0133 or MMSYN1_0305 or MMSYN1_0444 or MMSYN1_0479

47. TRP4P
   3 H2O + Tetra-L-tryptophan → 4 L-Tryptophan  (cytosol)
   Genes: MMSYN1_0133 or MMSYN1_0305 or MMSYN1_0444 or MMSYN1_0479

48. TYR4P
   3 H2O + Tetra-L-tyrosine → 4 L-Tyrosine  (cytosol)
   Genes: MMSYN1_0133 or MMSYN1_0305 or MMSYN1_0444 or MMSYN1_0479

49. VAL4P
   3 H2O + Tetra-L-valine → 4 L-Valine  (cytosol)
   Genes: MMSYN1_0133 or MMSYN1_0305 or MMSYN1_0444 or MMSYN1_0479

50. SER4P
   3 H2O + Tetra-L-serine → 4 L-Serine  (cytosol)
   Genes: MMSYN1_0133 or MMSYN1_0305 or MMSYN1_0444 or MMSYN1_0479

51. MET4P
   3 H2O + Tetra-L-methionine → 4 L-Methionine  (cytosol)
   Genes: MMSYN1_0133 or MMSYN1_0305 or MMSYN1_0444 or MMSYN1_0479

52. NCTPPRT
   H+ + Nicotinate + 5-Phospho-alpha-D-ribose 1-diphosphate → Nicotinate D-ribonucleotide + Diphosphate  (cytosol)
   Genes: MMSYN1_0614

53. NADS
   ATP + Deamino-NAD+ + NH3 → AMP + NAD+ + Diphosphate  (cytosol)
   Genes: MMSYN1_0378

54. NADHK
   ATP + NADH → ADP + H+ + NADPH  (cytosol)
   Genes: MMSYN1_0259

55. MTHFC
   H2O + 5,10-methenyltetrahydrofolate tri-L-glutamate → 10-formyltetrahydrofolate tri-L-glutamate + H+  (cytosol)
   Genes: MMSYN1_0684

56. RNAP
   68 ATP + 20 CTP + 25 GTP + 41 H2O + 28 UTP → RNA + 41 ADP + 41 H+ + 41 Phosphate + 100 Diphosphate  (cytosol)

57. RNA_degrad
   RNA + 100 H2O → 27 AMP + 20 CMP + 25 GMP + 100 H+ + 28 UMP  (cytosol)

58. Kt6
   ATP [cytosol] + H2O [cytosol] + Potassium [extracellular space] + Sodium [cytosol] → ADP [cytosol] + H+ [cytosol] + Potassium [cytosol] + Sodium [extracellular space] + Phosphate [cytosol]
   Genes: MMSYN1_0685 and MMSYN1_0686

59. PYK7
   DCDP + H+ + Phosphoenolpyruvate → DCTP + Pyruvate  (cytosol)
   Genes: MMSYN1_0221

60. DCTPDP
   DCTP + H2O → DCMP + H+ + Diphosphate  (cytosol)

61. DCTPMP
   DCTP + H2O → DCDP + H+ + Phosphate  (cytosol)

62. DCDPMP
   DCDP + H2O → DCMP + H+ + Phosphate  (cytosol)

Genes: MMSYN1_0451, MMSYN1_0227, MMSYN1_0228, MMSYN1_0606, MMSYN1_0330, MMSYN1_0382, MMSYN1_0221, MMSYN1_0045, MMSYN1_0129, MMSYN1_0420, MMSYN1_0616, MMSYN1_0617, MMSYN1_0419, MMSYN1_0117, MMSYN1_0304, MMSYN1_0875, MMSYN1_0214, MMSYN1_0147, MMSYN1_0114, MMSYN1_0697, MMSYN1_0113, MMSYN1_0133, MMSYN1_0305, MMSYN1_0444, MMSYN1_0479, MMSYN1_0687, MMSYN1_0688, MMSYN1_0689, MMSYN1_0614, MMSYN1_0378, MMSYN1_0259, MMSYN1_0823, MMSYN1_0684, MMSYN1_0799, MMSYN1_0201, MMSYN1_0650, MMSYN1_0621, MMSYN1_0447, MMSYN1_0394, MMSYN1_0685, MMSYN1_0686